AGORA2 Lactobacillus mucosae LM1: Vitamin B12 metabolism
Organism: Lactobacillus mucosae LM1
6 reactions and 1 gene.
Reactions are grouped by the subsystem they have in other AGORA2 strains.

reaction | equation | compartment | EC | gene rule | PMID
Cobinamide adenyltransferase | ATP + Cobinamide + H+ ⇌ Adenosyl cobinamide + triphosphate(5-) | cytoplasm | 2.5.1.17 | - | -
Adenosyl cobinamide kinase | Adenosyl cobinamide + ATP → Adenosyl cobinamide phosphate + ADP + H+ | cytoplasm | 2.7.1.156 | g.24465.CDS.1173 | -
Adenosyl cobinamide phosphate guanyltransferase | Adenosyl cobinamide phosphate + GTP + H+ → Adenosine-GDP-cobinamide + Diphosphate | cytoplasm | 2.7.1.156 | - | -
Adenosylcobalamin 5-phosphate synthase | Adenosine-GDP-cobinamide + N1-(alpha-D-ribosyl)-5,6-dimethylbenzimidazole → Adenosylcobalamin + GMP + H+ | cytoplasm | 3.1.3.73 | - | -
Adenosyl cobinamide kinase (GTP) | Adenosyl cobinamide + GTP → Adenosyl cobinamide phosphate + GDP + H+ | cytoplasm | 2.7.1.156 | g.24465.CDS.1173 | -
alpha-ribazole 5-phosphate phosphatase | N1-(5-Phospho-alpha-D-ribosyl)-5,6-dimethylbenzimidazole + H2O → phosphate + N1-(alpha-D-ribosyl)-5,6-dimethylbenzimidazole | cytoplasm | 3.1.3.- | - | -